Glyoxylate cycle in Rhodococcoides kyotonense

Class: Carbohydrate metabolism. Proteins placed by automatic annotation (unreviewed entries).

Sub-pathway: (S)-malate from isocitrate
Step 2 of 2: malate synthase (EC 2.3.3.9). Genes: glcB (A3K89_12070, A0A177Y7E8), glcB (SAMN05421642_10932, A0A239JSH6)
  glyoxylate + acetyl-CoA + H2O = (S)-malate + CoA + H(+) [RHEA:18181]
